Organism: Mycobacterium liflandii 128FXT. Proteins placed by automatic annotation (unreviewed entries).

Sub-pathway: cob(II)yrinate a,c-diamide from precorrin-2 (aerobic route)
Step 9 of 10: hydrogenobyrinic acid a,c-diamide synthase (glutamine-hydrolyzing) (EC 6.3.5.9). Genes: cobB (MULP_02054, L7V670)
  hydrogenobyrinate + 2 L-glutamine + 2 ATP + 2 H2O = hydrogenobyrinate a,c-diamide + 2 L-glutamate + 2 ADP + 2 phosphate + 2 H(+) [RHEA:12544]

Sub-pathway: adenosylcobalamin from cob(II)yrinate a,c-diamide
Step 2 of 7: corrinoid adenosyltransferase (EC 2.5.1.17). Genes: MULP_04249 (L7VEJ4)
  2 cob(II)alamin + reduced [electron-transfer flavoprotein] + 2 ATP = 2 adenosylcob(III)alamin + 2 triphosphate + oxidized [electron-transfer flavoprotein] + 3 H(+) [RHEA:28671]
  2 cob(II)yrinate a,c diamide + reduced [electron-transfer flavoprotein] + 2 ATP = 2 adenosylcob(III)yrinate a,c-diamide + 2 triphosphate + oxidized [electron-transfer flavoprotein] + 3 H(+) [RHEA:11528]
Step 5 of 7: adenosylcobinamide-phosphate guanylyltransferase (EC 2.7.7.62); adenosylcobinamide kinase (EC 2.7.1.156). Genes: cobU (MULP_03483, L7V5S0)
  adenosylcob(III)inamide phosphate + GTP + H(+) = adenosylcob(III)inamide-GDP + diphosphate [RHEA:22712]
  adenosylcob(III)inamide + GTP = adenosylcob(III)inamide phosphate + GDP + H(+) [RHEA:15765]
  adenosylcob(III)inamide + ATP = adenosylcob(III)inamide phosphate + ADP + H(+) [RHEA:15769]
Step 7 of 7: adenosylcobinamide-GDP ribazoletransferase (EC 2.7.8.26). Genes: cobS (MULP_03485, L7V9M1)
  alpha-ribazole + adenosylcob(III)inamide-GDP = adenosylcob(III)alamin + GMP + H(+) [RHEA:16049]
  alpha-ribazole 5'-phosphate + adenosylcob(III)inamide-GDP = adenosylcob(III)alamin 5'-phosphate + GMP + H(+) [RHEA:23560]

Not placed at a step:
Other members. Genes: cobM (MULP_02755, L7V7T8), cobIJ (MULP_02764, L7V7U2), cobL (MULP_02754, L7V8R5), cobD (MULP_03545, L7VAL1), cobK (MULP_02756, L7VAV6), cobH (MULP_02765, L7VAW0), cobQ (MULP_04080, L7VB51)

Pathway: adenosylcobalamin biosynthesis (cofactor biosynthesis) in Mycobacterium liflandii 128FXT.
